UDP-alpha-D-glucuronate biosynthesis in Helicocarpus griseus UAMH5409

Class: Nucleotide-sugar biosynthesis. Proteins placed by automatic annotation (unreviewed entries).

Sub-pathway: UDP-alpha-D-glucuronate from UDP-alpha-D-glucose
Step 1 of 1: UDP-glucose 6-dehydrogenase (EC 1.1.1.22). Genes: AJ79_03427 (A0A2B7XY59)
  UDP-alpha-D-glucose + 2 NAD(+) + H2O = UDP-alpha-D-glucuronate + 2 NADH + 3 H(+) [RHEA:23596]
